Proline degradation in Gimibacter soli 6D33

Genome GCF_028463845.1 (Alphaproteobacteria); 2 of 2 orthologous groups present.

- AdhE, Succinate-semialdehyde dehydrogenase (COG1012; EC 1.2.1.16): PH603_RS02735 (WP_289504394.1, 522 aa), PH603_RS02970 (WP_289504440.1, 486 aa), PH603_RS02990 (WP_289504444.1, 477 aa), PH603_RS05170 (WP_289504919.1, 501 aa), PH603_RS05215 (WP_289504928.1, 491 aa), PH603_RS05945 (WP_289505092.1, 476 aa), PH603_RS06950 (WP_289505318.1, 738 aa), PH603_RS08850 (WP_289501951.1, 483 aa), PH603_RS12405 (WP_289502852.1, 500 aa), PH603_RS12440 (WP_289502859.1, 472 aa), PH603_RS12695 (WP_289502910.1, 492 aa), PH603_RS12745 (WP_289502920.1, 470 aa), PH603_RS12870 (WP_289502944.1, 472 aa), PH603_RS15775 (WP_289503717.1, 503 aa), PH603_RS16255 (WP_289503812.1, 486 aa)
  (1) succinate semialdehyde + NADP(+) + H2O = succinate + NADPH + 2 H(+). (2) succinate semialdehyde + NAD(+) + H2O = succinate + NADH + 2 H(+)
- PutA, Proline dehydrogenase (COG0506; EC 1.5.5.2): PH603_RS14780 (WP_289503418.1, 1220 aa)
  L-proline + a quinone = (S)-1-pyrroline-5-carboxylate + a quinol + H(+)
